Fructose and mannose metabolism in Brachyspira aalborgi PC3517II
Subsystem of AGORA2 Brachyspira aalborgi PC3517II, a genome-scale metabolic model of Brachyspira aalborgi PC3517II, version 2.01. It holds 10 reactions and 11 genes.

reaction | equation | compartment | EC | gene rule | PMID
FBA2: D-Fructose 1-Phosphate D-Glyceraldehyde-3-Phosphate-Lyase | D-Fructose 1-phosphate <=> Dihydroxyacetone phosphate + D-Glyceraldehyde | cytosol | 4.1.2.13 | Brachyspira_aalborgi_PC3517II__.RAST.CDS.935 or Brachyspira_aalborgi_PC3517II__.RAST.CDS.1136 | -
FCLPA: L-fuculose 1-phosphate aldolase | L-Fuculose 1-phosphate <=> Dihydroxyacetone phosphate + (S)-lactaldehyde | cytosol | 4.1.2.17 | Brachyspira_aalborgi_PC3517II__.RAST.CDS.1143 | -
HEX4: Hexokinase (D-Mannose:ATP) | ATP + D-Mannose => ADP + H+ + D-Mannose 6-phosphate | cytosol | 2.7.1.1, 2.7.1.7 | - | -
MAN6PI: Mannose-6-Phosphate Isomerase | D-Mannose 6-phosphate <=> D-Fructose 6-phosphate | cytosol | 5.3.1.8 | Brachyspira_aalborgi_PC3517II__.RAST.CDS.1458 or Brachyspira_aalborgi_PC3517II__.RAST.CDS.1920 | -
M1PD: mannitol-1-phosphate 5-dehydrogenase | D-Mannitol 1-phosphate + NAD+ <=> D-Fructose 6-phosphate + H+ + NADH | cytosol | 1.1.1.17 | Brachyspira_aalborgi_PC3517II__.RAST.CDS.1802 | -
PMANM: Phosphomannomutase | D-Mannose 1-phosphate <=> D-Mannose 6-phosphate | cytosol | 5.4.2.8 | Brachyspira_aalborgi_PC3517II__.RAST.CDS.8 | -
HEX7: Hexokinase (D-Fructose:ATP) | ATP + D-Fructose => ADP + D-Fructose 6-phosphate + H+ | cytosol | 2.7.1.1, 2.7.1.4 | Brachyspira_aalborgi_PC3517II__.RAST.CDS.1467 | -
MAN1PT2: Mannose-1-Phosphate Guanylyltransferase (GDP) | GDP + H+ + D-Mannose 1-phosphate => GDP-alpha-D-mannose(2-) + phosphate | cytosol | 2.7.7.22 | Brachyspira_aalborgi_PC3517II__.RAST.CDS.1700 | -
GMAND: GDP-D-Mannose Dehydratase | GDP-alpha-D-mannose(2-) => GDP-4-dehydro-6-deoxy-alpha-D-mannose(2-) + H2O | cytosol | 4.2.1.47 | Brachyspira_aalborgi_PC3517II__.RAST.CDS.803 | -
GFUCS: GDP-L-Fucose Synthase | GDP-4-dehydro-6-deoxy-alpha-D-mannose(2-) + H+ + NADPH => GDP-L-fucose(2-) + NADP+ | cytosol | 1.1.1.271 | Brachyspira_aalborgi_PC3517II__.RAST.CDS.804 | -

Genes: Brachyspira_aalborgi_PC3517II__.RAST.CDS.935, Brachyspira_aalborgi_PC3517II__.RAST.CDS.1136, Brachyspira_aalborgi_PC3517II__.RAST.CDS.1143, Brachyspira_aalborgi_PC3517II__.RAST.CDS.804, Brachyspira_aalborgi_PC3517II__.RAST.CDS.803, Brachyspira_aalborgi_PC3517II__.RAST.CDS.1467, Brachyspira_aalborgi_PC3517II__.RAST.CDS.1802, Brachyspira_aalborgi_PC3517II__.RAST.CDS.1700, Brachyspira_aalborgi_PC3517II__.RAST.CDS.1458, Brachyspira_aalborgi_PC3517II__.RAST.CDS.1920, Brachyspira_aalborgi_PC3517II__.RAST.CDS.8